Organism: Draconibacterium sediminis. Proteins placed by automatic annotation (unreviewed entries).

Sub-pathway: iminoaspartate from L-aspartate (oxidase route)
Step 1 of 1: L-aspartate oxidase (EC 1.4.3.16). Genes: LH29_15925 (A0A0D8J8R2)
  L-aspartate + O2 = iminosuccinate + H2O2 [RHEA:25876]

Sub-pathway: nicotinate D-ribonucleotide from nicotinate
Step 1 of 1: nicotinate phosphoribosyltransferase (EC 6.3.4.21). Genes: LH29_18235 (A0A0D8J9M4)
  5-phospho-alpha-D-ribose 1-diphosphate + nicotinate + ATP + H2O = nicotinate beta-D-ribonucleotide + ADP + phosphate + diphosphate [RHEA:36163]

Sub-pathway: quinolinate from L-kynurenine
Step 2 of 3: kynureninase (EC 3.7.1.3). Genes: kynU (LH29_04800, A0A0D8JFY8)
  L-kynurenine + H2O = anthranilate + L-alanine + H(+) [RHEA:16813]
  3-hydroxy-L-kynurenine + H2O = 3-hydroxyanthranilate + L-alanine + H(+) [RHEA:25143]

Sub-pathway: quinolinate from iminoaspartate
Step 1 of 1: quinolinate synthase (EC 2.5.1.72). Genes: nadA (LH29_02160, A0A0D8JBP9)
  iminosuccinate + dihydroxyacetone phosphate = quinolinate + phosphate + 2 H2O + H(+) [RHEA:25888]

Sub-pathway: nicotinate D-ribonucleotide from quinolinate
Step 1 of 1: nicotinate-nucleotide diphosphorylase (carboxylating) (EC 2.4.2.19). Genes: LH29_15930 (A0A0D8J7P0)
  nicotinate beta-D-ribonucleotide + CO2 + diphosphate = quinolinate + 5-phospho-alpha-D-ribose 1-diphosphate + 2 H(+) [RHEA:12733]

Sub-pathway: deamido-NAD(+) from nicotinate D-ribonucleotide
Step 1 of 1: nicotinate-nucleotide adenylyltransferase (EC 2.7.7.18). Genes: nadD (LH29_03705, A0A0D8JCD6)
  nicotinate beta-D-ribonucleotide + ATP + H(+) = deamido-NAD(+) + diphosphate [RHEA:22860]

Sub-pathway: NAD(+) from deamido-NAD(+) (L-Gln route)
Step 1 of 1: NAD(+) synthase (glutamine-hydrolyzing) (EC 6.3.5.1). Genes: nadE (LH29_18645, A0A0D8J6P5)
  deamido-NAD(+) + L-glutamine + ATP + H2O = L-glutamate + AMP + diphosphate + NAD(+) + H(+) [RHEA:24384]

Pathway: NAD(+) biosynthesis (cofactor biosynthesis) in Draconibacterium sediminis.
